Butanoate metabolism in Desulfoprunum benzoelyticum

Class: Lipid metabolism. Proteins placed by automatic annotation (unreviewed entries).

Member. Genes: HNQ81_002972 (A0A840V5M9)
  butanoate + acetyl-CoA = butanoyl-CoA + acetate [RHEA:30071]
